Pathway: Sulfur relay system - Sulfurimonas lithotrophica
KEGG pathway sulg04122
Organism: Sulfurimonas lithotrophica (Prokaryotes > Bacteria > Campylobacterota > Sulfurimonas)
The steps and any description are KEGG's general ones. This genome's genes are matched to them by orthology.
Class: Genetic Information Processing > Folding, sorting and degradation

Ubiquitin and ubiquitin-like proteins (Ubls) are signalling messengers that control many cellular functions, such as cell proliferation, apoptosis, and DNA repair. It is suggested that Ub-protein modification evolved from prokaryotic sulfurtransfer systems. Molybdenum cofactor (Moco) and thiamin are sulfur-containing cofactors whose biosynthesis includes a key sulfur transfer step that uses unique sulfur carrier proteins, MoaD and ThiS. Ubiquitin, MoaD, and ThiS are all structurally related proteins whose C-termini are activated through adenylation by homologous E1-like enzymes. s2T biosynthesis may share similar chemistry with Moco and thiamin synthesis. In Saccharomyces cerevisiae, Urm1 and Uba4 function as part of a ubl protein conjugation system, though they have sequence homology to bacterial sulfur-transfer enzymes and the ability to function in sulfur transfer.

Interactions and regulation (reference wiring, genes placed by orthology):
Key: -> activation, -| inhibition, => induced expression, =| repressed expression, --- binding, -+- dissociation, ..> indirect effect, -/- lost interaction, ... state change.
nifS -> FJR48_10265 [TST]
FJR48_01240 [moaD] --- FJR48_07875 [moeB]/FJR48_04530 [moeZR]
FJR48_01240 [moaD] -> FJR48_01245 [MOCS2B]
nifS -> FJR48_07875 [moeB]/FJR48_04530 [moeZR]

Genes:
nifS (FJR48_00430): cysteine desulfurase, NifS family [K04487; EC 2.8.1.7]
nifS (FJR48_03335): cysteine desulfurase, NifS family [K04487; EC 2.8.1.7]
FJR48_10265: thiosulfate sulfurtransferase [K01011; EC 2.8.1.1, 2.8.1.2]
mnmA (FJR48_08260): tRNA 2-thiouridine(34) synthase MnmA [K00566; EC 2.8.1.13]
FJR48_11715: ATP-binding protein [K00566; EC 2.8.1.13]
FJR48_01245: molybdenum cofactor biosynthesis protein MoaE [K03635; EC 2.8.1.12]
moaA (FJR48_11100): GTP 3',8-cyclase MoaA [K03639; EC 4.1.99.22]
FJR48_01240: MoaD/ThiS family protein [K03636]
FJR48_07875: ThiF family adenylyltransferase [K21029; EC 2.7.7.80]
FJR48_04530: sulfurtransferase [K21147; EC 2.7.7.80, 2.7.7.-, 2.8.1.11, 2.8.1.-]
moaC (FJR48_00410): cyclic pyranopterin monophosphate synthase MoaC [K03637; EC 4.6.1.17]
FJR48_05535: molybdopterin adenylyltransferase [K03831; EC 2.7.7.75]
thiS (FJR48_07615): sulfur carrier protein ThiS [K03154]
